Organism: Marchantia polymorpha
Source: MapMan bin assignment (MapMan store resource 538)

Genes assigned to this bin (1):
- mapoly0101s0065

MapMan bin: Protein modification > phosphorylation > protein kinase (Haspin)
Identifier: 18.4.11
Parent bin: Protein modification > phosphorylation
